Glycogen biosynthesis in Ancrocorticia populi

Class: Glycan biosynthesis. Proteins placed by automatic annotation (unreviewed entries).

Member: glucose-1-phosphate adenylyltransferase (EC 2.7.7.27). Genes: glgC (DD236_05155, A0A2V1KBG5)
  alpha-D-glucose 1-phosphate + ATP + H(+) = ADP-alpha-D-glucose + diphosphate [RHEA:12120]
Other members. Genes: glgB (DD236_11850, A0A2V1K1I2)
